# Tryptophan metabolism - Allosaccharopolyspora coralli
KEGG pathway sace00380
Organism: Allosaccharopolyspora coralli (Prokaryotes > Bacteria > Actinomycetota > Allosaccharopolyspora)
The steps and any description are KEGG's general ones. This genome's genes are matched to them by orthology.
Class: Metabolism > Amino acid metabolism

Reactions:
- L-Tryptophan => L-Formylkynurenine. L-Tryptophan + Oxygen <=> L-Formylkynurenine (R00678, EC 1.13.11.11). Catalysed by tryptophan 2,3-dioxygenase: GIY23_19300.
- 3-Hydroxy-L-kynurenine => 3-Hydroxyanthranilate. 3-Hydroxy-L-kynurenine + H2O <=> 3-Hydroxyanthranilate + L-Alanine (R02668, EC 3.7.1.3). Catalysed by kynureninase: GIY23_01170, kynU (GIY23_19290).
- 3-Hydroxyanthranilate => Cinnavalininate. 2 3-Hydroxyanthranilate + 4 Oxygen <=> Cinnavalininate + 2 Superoxide + 2 Hydrogen peroxide + 2 H+ (R02670, EC 1.11.1.21, 1.11.1.6). Catalysed by catalase: GIY23_01230, GIY23_06960; catalase-peroxidase: katG (GIY23_05070).
- Indole-3-acetaldehyde => Indole-3-acetate. Indole-3-acetaldehyde + NAD+ + H2O <=> Indole-3-acetate + NADH + H+ (R02678, EC 1.2.1.3). Catalysed by aldehyde dehydrogenase (NAD+): GIY23_19315, GIY23_13225.
- (Indol-3-yl)acetamide => Indole-3-acetate. (Indol-3-yl)acetamide + H2O <=> Indole-3-acetate + Ammonia (R03096, EC 3.5.1.4). Catalysed by amidase: GIY23_09940.
- L-Formylkynurenine => Formylanthranilate. L-Formylkynurenine + H2O <=> Formylanthranilate + L-Alanine (R03936, EC 3.7.1.3). Catalysed by kynureninase: GIY23_01170, kynU.
- L-Kynurenine => Anthranilate. L-Kynurenine + H2O <=> Anthranilate + L-Alanine (R00987, EC 3.7.1.3). Catalysed by kynureninase: GIY23_01170, kynU.
- 2-Oxoadipate => Glutaryl-CoA. 2-Oxoadipate + CoA + NAD+ <=> Glutaryl-CoA + CO2 + NADH + H+ (R01933, EC 1.2.1.-). Catalysed by dihydrolipoyl dehydrogenase: lpdA (GIY23_15780), lpdA (GIY23_07495).
- Glutaryl-CoA => Crotonoyl-CoA. Glutaryl-CoA + Electron-transferring flavoprotein <=> Crotonoyl-CoA + Reduced electron-transferring flavoprotein + CO2 (R02488, EC 1.3.8.6). Catalysed by glutaryl-CoA dehydrogenase: GIY23_08450.
- Crotonoyl-CoA => (S)-3-Hydroxybutanoyl-CoA. (S)-3-Hydroxybutanoyl-CoA <=> Crotonoyl-CoA + H2O (R03026, EC 4.2.1.17). Catalysed by enoyl-CoA hydratase: GIY23_17845; 3-hydroxyacyl-CoA dehydrogenase / enoyl-CoA hydratase / 3-hydroxybutyryl-CoA epimerase: GIY23_18360.
- (S)-3-Hydroxybutanoyl-CoA => Acetoacetyl-CoA. (S)-3-Hydroxybutanoyl-CoA + NAD+ <=> Acetoacetyl-CoA + NADH + H+ (R01975, EC 1.1.1.35). Catalysed by 3-hydroxyacyl-CoA dehydrogenase / enoyl-CoA hydratase / 3-hydroxybutyryl-CoA epimerase: GIY23_18360.
- Acetoacetyl-CoA => Acetyl-CoA. 2 Acetyl-CoA <=> CoA + Acetoacetyl-CoA (R00238, EC 2.3.1.9). Catalysed by acetyl-CoA C-acetyltransferase: GIY23_18365, GIY23_17075, GIY23_17935, GIY23_22200, GIY23_05290, GIY23_13295, GIY23_13315, GIY23_13445, GIY23_03780.
- 5-Hydroxyindoleacetaldehyde => 5-Hydroxyindoleacetate. 5-Hydroxyindoleacetaldehyde + NAD+ + H2O <=> 5-Hydroxyindoleacetate + H+ + NADH (R04903, EC 1.2.1.3). Catalysed by aldehyde dehydrogenase (NAD+): GIY23_19315, GIY23_13225.
